Phosphatidylglycerol biosynthesis in Alkalibaculum sporogenes

Class: Phospholipid metabolism. Proteins placed by automatic annotation (unreviewed entries).

Sub-pathway: phosphatidylglycerol from CDP-diacylglycerol
Step 1 of 2: CDP-diacylglycerol--glycerol-3-phosphate 1-phosphatidyltransferase (EC 2.7.8.5). Genes: pgsA (GC105_08440, A0A6A7K8T7)
  a CDP-1,2-diacyl-sn-glycerol + sn-glycerol 3-phosphate = a 1,2-diacyl-sn-glycero-3-phospho-(1'-sn-glycero-3'-phosphate) + CMP + H(+) [RHEA:12593]
